Purine biosynthesis in Thermosynechococcus vestitus BP-1

Genome GCF_000011345.1 (Cyanobacteriota); 17 of 20 orthologous groups present.

- PurF, Glutamine phosphoribosylpyrophosphate amidotransferase (COG0034; EC 2.4.2.14): TLL_RS08550 (WP_011057521.1, 482 aa)
- PurD, Phosphoribosylamine-glycine ligase (COG0151; EC 6.3.4.13): TLL_RS09335 (WP_164920939.1, 434 aa)
- PurN, Folate-dependent phosphoribosylglycinamide formyltransferase (COG0299; EC 2.1.2.2): TLL_RS11820 (WP_197524113.1, 212 aa)
- PurU, Formyltetrahydrofolate hydrolase (COG0788; EC 3.5.1.10): TLL_RS00915 (WP_011056038.1, 291 aa)
- PurL1, Phosphoribosylformylglycinamidine (FGAM) synthase, synthetase domain (COG0046; EC 6.3.5.3): TLL_RS08545 (WP_011057520.1, 761 aa)
- PurL2, Phosphoribosylformylglycinamidine (FGAM) synthase, glutamine amidotransferase domain (COG0047; EC 6.3.5.3): TLL_RS11085 (WP_011058021.1, 241 aa)
- PurS, Phosphoribosylformylglycinamidine (FGAM) synthase, PurS subunit (COG1828; EC 6.3.5.3): TLL_RS11075 (WP_011058019.1, 89 aa)
- PurM, Phosphoribosylaminoimidazole (AIR) synthetase (COG0150; EC 6.3.3.1): TLL_RS09190 (WP_011057648.1, 341 aa)
- PurK, Phosphoribosylaminoimidazole carboxylase (NCAIR synthetase) (COG0026; EC 6.3.4.18): TLL_RS06355 (WP_011057098.1, 378 aa)
- PurE, Phosphoribosylcarboxyaminoimidazole (NCAIR) mutase (COG0041; EC 5.4.99.18): TLL_RS02980 (WP_011056434.1, 173 aa)
- PurC, Phosphoribosylaminoimidazole-succinocarboxamide (SAICAR) synthase (COG0152; EC 6.3.2.6): TLL_RS07595 (WP_011057336.1, 243 aa)
- PurB, Adenylosuccinate lyase (COG0015; EC 4.3.2.2): TLL_RS09280 (WP_011057666.1, 431 aa)
- PurH, Phosphoribosylaminoimidazolecarboxamide formyltransferase (AICAR transformylase) (COG0138; EC 2.1.2.3): TLL_RS07855 (WP_011057387.1, 518 aa)
- PurA, Adenylosuccinate synthase (COG0104; EC 6.3.4.4): TLL_RS02710 (WP_011056381.1, 447 aa)
- GuaB, IMP dehydrogenase/GMP reductase (COG0516; EC 1.1.1.205): TLL_RS11100 (WP_011058024.1, 387 aa)
- GuaA1, GMP synthase, glutamine amidotransferase domain (COG0518; EC 6.3.5.2): TLL_RS03315 (WP_011056496.1, 247 aa), TLL_RS09980 (WP_011057804.1, 230 aa), TLL_RS12290 (WP_011058250.1, 535 aa)
- GuaA2, GMP synthase, PP-ATPase domain/subunit (COG0519; EC 6.3.5.2): TLL_RS12290 (WP_011058250.1, 535 aa)
Not found in this genome: PurT (COG0027), PurP (COG1759), PurO (COG3363)
